Isopentenyl diphosphate biosynthesis via DXP pathway in Stenotrophomonas humi

Class: Isoprenoid biosynthesis. Proteins placed by automatic annotation (unreviewed entries).

Sub-pathway: isopentenyl diphosphate from 1-deoxy-D-xylulose 5-phosphate
Step 1 of 6: 1-deoxy-D-xylulose-5-phosphate reductoisomerase (EC 1.1.1.267). Genes: dxr (ABB26_13525, A0A0R0CAS2)
  2-C-methyl-D-erythritol 4-phosphate + NADP(+) = 1-deoxy-D-xylulose 5-phosphate + NADPH + H(+) [RHEA:13717]
Step 2 of 6: 2-C-methyl-D-erythritol 4-phosphate cytidylyltransferase (EC 2.7.7.60). Genes: ispD (ABB26_04815, A0A0R0CGS6)
  2-C-methyl-D-erythritol 4-phosphate + CTP + H(+) = 4-CDP-2-C-methyl-D-erythritol + diphosphate [RHEA:13429]
Step 3 of 6: 4-(cytidine 5'-diphospho)-2-C-methyl-D-erythritol kinase (EC 2.7.1.148). Genes: ispE (ABB26_07605, A0A0R0C3W4)
  4-CDP-2-C-methyl-D-erythritol + ATP = 4-CDP-2-C-methyl-D-erythritol 2-phosphate + ADP + H(+) [RHEA:18437]
Step 4 of 6: 2-C-methyl-D-erythritol 2,4-cyclodiphosphate synthase (EC 4.6.1.12). Genes: ispF (ABB26_04810, A0A0R0C7V3)
  4-CDP-2-C-methyl-D-erythritol 2-phosphate = 2-C-methyl-D-erythritol 2,4-cyclic diphosphate + CMP [RHEA:23864]
Step 5 of 6: (E)-4-hydroxy-3-methylbut-2-enyl-diphosphate synthase (flavodoxin) (EC 1.17.7.3). Genes: ispG (ABB26_04585, A0A0R0C5W7)
  (2E)-4-hydroxy-3-methylbut-2-enyl diphosphate + oxidized [flavodoxin] + H2O + 2 H(+) = 2-C-methyl-D-erythritol 2,4-cyclic diphosphate + reduced [flavodoxin] [RHEA:43604]
Step 6 of 6: 4-hydroxy-3-methylbut-2-enyl diphosphate reductase (EC 1.17.7.4). Genes: ispH (ABB26_12220, A0A0R0C9V4)
  isopentenyl diphosphate + 2 oxidized [2Fe-2S]-[ferredoxin] + H2O = (2E)-4-hydroxy-3-methylbut-2-enyl diphosphate + 2 reduced [2Fe-2S]-[ferredoxin] + 2 H(+) [RHEA:24488]
  dimethylallyl diphosphate + 2 oxidized [2Fe-2S]-[ferredoxin] + H2O = (2E)-4-hydroxy-3-methylbut-2-enyl diphosphate + 2 reduced [2Fe-2S]-[ferredoxin] + 2 H(+) [RHEA:24825]
